Lipopolysaccharide biosynthesis in Urechidicola croceus

Class: Bacterial outer membrane biogenesis. Proteins placed by automatic annotation (unreviewed entries).

Member: 3-deoxy-8-phosphooctulonate synthase (EC 2.5.1.55). Genes: LPB138_14205 (A0A1D8PB13)
  D-arabinose 5-phosphate + phosphoenolpyruvate + H2O = 3-deoxy-alpha-D-manno-2-octulosonate-8-phosphate + phosphate [RHEA:14053]
